Lactose degradation in Anaerococcus lactolyticus ATCC 51172

Class: Carbohydrate metabolism. Proteins placed by automatic annotation (unreviewed entries).

Sub-pathway: D-galactose 6-phosphate and beta-D-glucose from lactose 6-phosphate
Step 1 of 1: 6-phospho-beta-galactosidase (EC 3.2.1.85). Genes: lacG (HMPREF0072_1424, C2BGF4), lacG (HMPREF0072_1425, C2BGF5)
  a 6-phospho-beta-D-galactoside + H2O = D-galactose 6-phosphate + an alcohol [RHEA:24568]
